Organism: Populus trichocarpa
Source: MapMan bin assignment (PLAZA 5.0)

Genes assigned to this bin (4):
LOC7468068, LOC7475174, LOC7464283, LOC7460392

MapMan bin: Protein translocation > nucleus > nucleocytoplasmic transport > cargo receptor activities > import karyopherin (IMB1)
Identifier: 23.5.1.2.2
Parent bin: Protein translocation > nucleus > nucleocytoplasmic transport > cargo receptor activities
